Chorismate biosynthesis in Bacillus zhangzhouensis

Class: Metabolic intermediate biosynthesis. Proteins placed by automatic annotation (unreviewed entries).

Sub-pathway: chorismate from D-erythrose 4-phosphate and phosphoenolpyruvate
Step 2 of 7: 3-dehydroquinate synthase (EC 4.2.3.4). Genes: aroB (BA70_13400, A0A081LDJ7)
  7-phospho-2-dehydro-3-deoxy-D-arabino-heptonate = 3-dehydroquinate + phosphate [RHEA:21968]
Step 3 of 7: 3-dehydroquinate dehydratase (EC 4.2.1.10). Genes: aroD (BA70_18185, A0A081LC37), aroQ (BA70_15755, A0A081LD10)
  3-dehydroquinate = 3-dehydroshikimate + H2O [RHEA:21096]
Step 4 of 7: shikimate dehydrogenase (NADP(+)) (EC 1.1.1.25). Genes: aroE (BA70_15150, A0A081LCP4)
  shikimate + NADP(+) = 3-dehydroshikimate + NADPH + H(+) [RHEA:17737]
Step 4 of 7: shikimate dehydrogenase (NADP(+)) (EC 1.1.1.25); quinate/shikimate dehydrogenase [NAD(P)(+)] (EC 1.1.1.282); quinate/shikimate dehydrogenase (NAD(+)) (EC 1.1.1.24). Genes: aroE (BA70_06115, A0A081L8S8)
  shikimate + NADP(+) = 3-dehydroshikimate + NADPH + H(+) [RHEA:17737]
  L-quinate + NAD(+) = 3-dehydroquinate + NADH + H(+) [RHEA:22364]
  shikimate + NAD(+) = 3-dehydroshikimate + NADH + H(+) [RHEA:17741]
Step 5 of 7: shikimate kinase (EC 2.7.1.71). Genes: aroK (BA70_18220, A0A081LC44)
  shikimate + ATP = 3-phosphoshikimate + ADP + H(+) [RHEA:13121]
Step 6 of 7: 3-phosphoshikimate 1-carboxyvinyltransferase (EC 2.5.1.19). Genes: aroA (BA70_13450, A0A081LDK7)
  3-phosphoshikimate + phosphoenolpyruvate = 5-O-(1-carboxyvinyl)-3-phosphoshikimate + phosphate [RHEA:21256]
Step 7 of 7: chorismate synthase (EC 4.2.3.5). Genes: aroC (BA70_13395, A0A081LDJ6)
  5-O-(1-carboxyvinyl)-3-phosphoshikimate = chorismate + phosphate [RHEA:21020]
